MapMan bin: Protein modification > phosphorylation > TKL protein kinase superfamily > receptor-like protein kinase (RLCK-IV)
Species: Anthoceros agrestis
Database: MapMan bin assignment (PLAZA 5.0)
Identifier: 18.4.1.34
Parent bin: Protein modification > phosphorylation > TKL protein kinase superfamily

Genes assigned to this bin (1):
- AagrBONN_evm.TU.Sc2ySwM_117.3826
